FMN biosynthesis in Marinobacter excellens LAMA 842

Class: Cofactor biosynthesis. Proteins placed by automatic annotation (unreviewed entries).

Sub-pathway: FMN from riboflavin (ATP route)
Step 1 of 1: riboflavin kinase (EC 2.7.1.26); FAD synthase (EC 2.7.7.2). Genes: J122_2306 (A0A137SAC6)
  riboflavin + ATP = FMN + ADP + H(+) [RHEA:14357]
  FMN + ATP + H(+) = FAD + diphosphate [RHEA:17237]
